1,6-anhydro-N-acetylmuramate degradation in Dinoroseobacter shibae DFL 12 = DSM 16493

Class: Amino-sugar metabolism. Proteins placed by automatic annotation (unreviewed entries).

Member: anhydro-N-acetylmuramic acid kinase (EC 2.7.1.170). Genes: anmK (Dshi_2150, A8LQL9)
  1,6-anhydro-N-acetyl-beta-muramate + ATP + H2O = N-acetyl-D-muramate 6-phosphate + ADP + H(+) [RHEA:24952]
